676739730 targets (part 3 of 3)
Sisymbrium irio, PlantRegMap

Method: promoter scan with the factor's binding motif, no further support

Genes with the motif in their promoter, continued:
676762126, 676762144, 676762184, 676762202, 676762216, 676762230, 676762244, 676762248, 676762270, 676762282, 676762290, 676762304, 676762344, 676762356, 676762376, 676762378, 676762384, 676762390, 676762420, 676762456, 676762472, 676762556, 676762584, 676762588, 676762600,
676762624, 676762630, 676762634, 676762642, 676762644, 676762646, 676762648, 676762666, 676762716, 676762722, 676762748, 676762752, 676762764, 676762780, 676762794, 676762802, 676762820, 676762848, 676762878, 676762892, 676762906, 676762908, 676762912, 676762920, 676762922,
676762928, 676762940, 676762966, 676762976, 676763004, 676763006, 676763012, 676763014, 676763028, 676763044, 676763050, 676763066, 676763070, 676763084, 676763092, 676763104, 676763112, 676763130, 676763198, 676763208, 676763252, 676763260, 676763268, 676763276, 676763286,
676763300, 676763304, 676763316, 676763318, 676763340, 676763348, 676763362, 676763366, 676763410, 676763432, 676763438, 676763446, 676763490, 676763504, 676763518, 676763532, 676763536, 676763544, 676763546, 676763594, 676763606, 676763634, 676763636, 676763638, 676763652,
676763660, 676763666, 676763682, 676763684, 676763700, 676763722, 676763724, 676763734, 676763738, 676763748, 676763788, 676763802, 676763804, 676763806, 676763818, 676763826, 676763828, 676763862, 676763868, 676763906, 676763910, 676763924, 676763926, 676763948, 676764016,
676764034, 676764050, 676764110, 676764114, 676764124, 676764138, 676764140, 676764178, 676764182, 676764246, 676764256, 676764262, 676764292, 676764338, 676764350, 676764356, 676764358, 676764376, 676764392, 676764396, 676764400, 676764402, 676764422, 676764424, 676764428,
676764430, 676764440, 676764462, 676764464, 676764474, 676764484, 676764522, 676764532, 676764542, 676764546, 676764548, 676764550, 676764552, 676764578, 676764588, 676764602, 676764632, 676764648, 676764700, 676764754, 676764762, 676764768, 676764770, 676764778, 676764824,
676764856, 676764878, 676764932, 676764938, 676764948, 676764954, 676764958, 676764962, 676764970, 676765002, 676765018, 676765024, 676765032, 676765040, 676765046, 676765052, 676765066, 676765068, 676765070, 676765080, 676765096, 676765130, 676765132, 676765144, 676765164,
676765166, 676765172, 676765240, 676765274, 676765302, 676765306, 676765348, 676765350, 676765376, 676765378, 676765384, 676765388, 676765392, 676765398, 676765424, 676765436, 676765438, 676765448, 676765458, 676765474, 676765476, 676765482, 676765486, 676765488, 676765502,
676765506, 676765526, 676765530, 676765548, 676765550, 676765564, 676765592, 676765610, 676765612, 676765614, 676765636, 676765638, 676765652, 676765658, 676765662, 676765668, 676765698, 676765718, 676765738, 676765768, 676765782, 676765784, 676765824, 676765830, 676765834,
676765862, 676765864, 676765872, 676765882, 676765888, 676765896, 676765898, 676765906, 676765914, 676765928, 676765954, 676765966, 676766022, 676766026, 676766034, 676766040, 676766044, 676766046, 676766056, 676766060, 676766076, 676766082, 676766084, 676766094, 676766104,
676766142, 676766148, 676766158, 676766172, 676766210, 676766216, 676766218, 676766220, 676766236, 676766256, 676766258, 676766278, 676766296, 676766300, 676766322, 676766346, 676766362, 676766370, 676766382, 676766390, 676766402, 676766412, 676766442, 676766444, 676766470,
676766480, 676766488, 676766516, 676766526, 676766534, 676766536, 676766572, 676766578, 676766580, 676766594, 676766602, 676766614, 676766616, 676766618, 676766620, 676766632, 676766638, 676766652, 676766702, 676766718, 676766720, 676766726, 676766762, 676766768, 676766784,
676766834, 676766844, 676766852, 676766888, 676766900, 676766906, 676766910, 676766912, 676766978, 676766996, 676767044, 676767078, 676767090, 676767092, 676767094, 676767108, 676767110, 676767130, 676767136, 676767144, 676767158, 676767170, 676767188, 676767194, 676767196,
676767220, 676767236, 676767286, 676767304, 676767306, 676767308, 676767310, 676767346, 676767352, 676767372, 676767380, 676767392, 676767428, 676767434, 676767454, 676767468, 676767482, 676767534, 676767560, 676767568, 676767580, 676767586, 676767598, 676767602, 676767648,
676767682, 676767684, 676767698, 676767730, 676767812, 676767834, 676767840, 676767850, 676767868, 676767880, 676767882, 676767896, 676767898, 676767912, 676767972, 676767990, 676767992, 676768054, 676768074, 676768080, 676768112, 676768128, 676768158, 676768162, 676768172,
676768192, 676768206, 676768244, 676768280, 676768298, 676768322, 676768324, 676768356, 676768358, 676768368, 676768378, 676768406, 676768440, 676768484, 676768490, 676768522, 676768538, 676768568, 676768582, 676768588, 676768598, 676768608, 676768618, 676768620, 676768648,
676768660, 676768696, 676768698, 676768766, 676768826, 676768830, 676768832, 676768858, 676768932, 676769018, 676769054, 676769094, 676769102, 676769108, 676769116, 676769120, 676769130, 676769134, 676769136, 676769156, 676769162, 676769196, 676769198, 676769210, 676769222,
676769246, 676769252, 676769286, 676769312, 676769320, 676769322, 676769340, 676769342, 676769366, 676769368, 676769380, 676769416, 676769418, 676769422, 676769446, 676769448, 676769452, 676769462, 676769464, 676769478, 676769480, 676769498, 676769538, 676769564, 676769570,
676769624, 676769632, 676769664, 676769674, 676769686, 676769712, 676769720, 676769738, 676769740, 676769768, 676769782, 676769784, 676769820, 676769822, 676769824, 676769842, 676769844, 676769850, 676769956, 676770002, 676770020, 676770060, 676770062, 676770068, 676770100,
676770104, 676770174, 676770196, 676770218, 676770232, 676770248, 676770256, 676770282, 676770350, 676770364, 676770380, 676770388, 676770390, 676770394, 676770398, 676770420, 676770422, 676770440, 676770444, 676770448, 676770456, 676770488, 676770506, 676770514, 676770546,
676770554, 676770574, 676770608, 676770640, 676770644, 676770646, 676770702, 676770712, 676770728, 676770740, 676770758, 676770810, 676770814, 676770846, 676770888, 676770894, 676770908, 676770912, 676770980, 676771000, 676771018, 676771030, 676771052, 676771072, 676771084,
676771110, 676771138, 676771148, 676771172, 676771188, 676771190, 676771250, 676771296, 676771302, 676771342, 676771368, 676771384, 676771392, 676771420, 676771438, 676771444, 676771452, 676771454, 676771460, 676771474, 676771486, 676771496, 676771504, 676771508, 676771514,
676771534, 676771546, 676771552, 676771572, 676771576, 676771584, 676771590, 676771640, 676771682, 676771722, 676771750, 676771752, 676771764, 676771778, 676771786, 676771790, 676771792, 676771828, 676771834, 676771838, 676771886, 676771940, 676771954, 676771992, 676772014,
676772030, 676772034, 676772082, 676772130, 676772148, 676772156, 676772162, 676772172, 676772190, 676772194, 676772210, 676772220, 676772232, 676772242, 676772266, 676772280, 676772320, 676772328, 676772336, 676772344, 676772350, 676772362, 676772368, 676772372, 676772374,
676772382, 676772388, 676772442, 676772476, 676772492, 676772506, 676772518, 676772520, 676772574, 676772614, 676772622, 676772674, 676772722, 676772726, 676772740, 676772746, 676772752, 676772762, 676772784, 676772802, 676772816, 676772818, 676772822, 676772862, 676772886,
676772930, 676772960, 676772972, 676772974, 676772978, 676772994, 676772996, 676773016, 676773024, 676773034, 676773050, 676773056, 676773060, 676773064, 676773122, 676773142, 676773146, 676773156, 676773166, 676773170, 676773186, 676773190, 676773208, 676773216, 676773218,
676773228, 676773230, 676773232, 676773254, 676773264, 676773272, 676773284, 676773286, 676773294, 676773310, 676773332, 676773358, 676773364, 676773366, 676773376, 676773380, 676773424, 676773452, 676773462, 676773472, 676773482, 676773486, 676773498, 676773506, 676773516,
676773528, 676773578, 676773580, 676773594, 676773600, 676773608, 676773626, 676773632, 676773734, 676773786, 676773792, 676773818, 676773828, 676773876, 676773880, 676773892, 676773902, 676773908, 676773916, 676773928, 676773934, 676773944, 676773948, 676773956, 676773960,
676773978, 676773986, 676773992, 676774012, 676774014, 676774018, 676774020, 676774024, 676774030, 676774040, 676774042, 676774044, 676774050, 676774060, 676774062, 676774068, 676774098, 676774100, 676774112, 676774124, 676774136, 676774140, 676774150, 676774182, 676774220,
676774240, 676774254, 676774262, 676774278, 676774288, 676774314, 676774320, 676774324, 676774340, 676774350, 676774352, 676774356, 676774388, 676774390, 676774398, 676774400, 676774438, 676774462, 676774482, 676774508, 676774518, 676774530, 676774538, 676774540, 676774552,
676774558, 676774562, 676774566, 676774570, 676774576, 676774578, 676774582, 676774596, 676774604, 676774606, 676774618, 676774624, 676774636, 676774656, 676774658, 676774662, 676774668, 676774710, 676774712, 676774724, 676774732, 676774734, 676774740, 676774744, 676774788,
676774810, 676774822, 676774828, 676774830, 676774878, 676774914, 676774948, 676774966, 676775008, 676775036, 676775046, 676775066, 676775110, 676775122, 676775124, 676775140, 676775142, 676775160, 676775188, 676775222, 676775268, 676775276, 676775286, 676775290, 676775292,
676775304, 676775306, 676775312, 676775314, 676775324, 676775352, 676775354, 676775372, 676775374, 676775380, 676775386, 676775422, 676775426, 676775486, 676775510, 676775512, 676775516, 676775522, 676775524, 676775562, 676775564, 676775584, 676775612, 676775618, 676775620,
676775658, 676775664, 676775670, 676775710, 676775714, 676775728, 676775754, 676775828, 676775838, 676775840, 676775884, 676775890, 676775902, 676775906, 676775938, 676775946, 676775948, 676775950, 676775956, 676775958, 676775968, 676775974, 676775982, 676775986, 676775994,
676775996, 676776034, 676776036, 676776046, 676776074, 676776096, 676776100, 676776122, 676776124, 676776128, 676776138, 676776172, 676776180, 676776186, 676776212, 676776226, 676776232, 676776240, 676776246, 676776252, 676776276, 676776354, 676776360, 676776370, 676776406,
676776414, 676776440, 676776442, 676776466, 676776500, 676776502, 676776504, 676776548, 676776566, 676776582, 676776590, 676776598, 676776600, 676776602, 676776604, 676776612, 676776618, 676776634, 676776664, 676776670, 676776674, 676776684, 676776686, 676776710, 676776718,
676776720, 676776790, 676776806, 676776832, 676776872, 676776890, 676776906, 676776920, 676776922, 676776958, 676776962, 676776966, 676776974, 676776976, 676776990, 676776994, 676777002, 676777016, 676777038, 676777046, 676777056, 676777082, 676777112, 676777124, 676777130,
676777170, 676777172, 676777188, 676777202, 676777204, 676777206, 676777270, 676777310, 676777312, 676777314, 676777316, 676777318, 676777330, 676777368, 676777416, 676777438, 676777474, 676777492, 676777494, 676777504, 676777506, 676777510, 676777512, 676777518, 676777524,
676777530, 676777546, 676777548, 676777552, 676777558, 676777564, 676777566, 676777574, 676777580, 676777628, 676777660, 676777686, 676777772, 676777780, 676777788, 676777796, 676777800, 676777804, 676777812, 676777822, 676777836, 676777842, 676777852, 676777854, 676777876,
676777908, 676777916, 676777952, 676777956, 676777960, 676777970, 676777994, 676778000, 676778004, 676778024, 676778032, 676778046, 676778078, 676778092, 676778094, 676778112, 676778128, 676778130, 676778156, 676778182, 676778230, 676778242, 676778306, 676778392, 676778410,
676778418, 676778422, 676778462, 676778468, 676778478, 676778480, 676778484, 676778488, 676778490, 676778502, 676778512, 676778524, 676778564, 676778566, 676778638, 676778676, 676778694, 676778736, 676778738, 676778764, 676778768, 676778772, 676778778, 676778822, 676778840,
676778844, 676778866, 676778884, 676778890, 676778896, 676778900, 676778902, 676778904, 676778924, 676778930, 676778932, 676778934, 676778936, 676778984, 676779010, 676779012, 676779016, 676779054, 676779064, 676779068, 676779076, 676779094, 676779102, 676779104, 676779190,
676779206, 676779244, 676779286, 676779310, 676779318, 676779326, 676779334, 676779348, 676779364, 676779374, 676779376, 676779382, 676779476, 676779486, 676779498, 676779532, 676779548, 676779618, 676779644, 676779648, 676779654, 676779680, 676779692, 676779700, 676779736,
676779740, 676779742, 676779748, 676779838, 676779840, 676779842, 676779846, 676779852, 676779858, 676779864, 676779872, 676779876, 676779898, 676779906, 676779914, 676779928, 676779940, 676779942, 676779968, 676780032, 676780034, 676780060, 676780084, 676780120, 676780122,
676780144, 676780192, 676780212, 676780218, 676780230, 676780240, 676780242, 676780254, 676780324, 676780382, 676780384, 676780394, 676780420, 676780422, 676780428, 676780432, 676780442, 676780450, 676780480, 676780482, 676780484, 676780508, 676780558, 676780610, 676780624,
676780636, 676780646, 676780668, 676780700, 676780704, 676780712, 676780714, 676780726, 676780730, 676780746, 676780760, 676780764, 676780786, 676780790, 676780820, 676780826, 676780840, 676780846, 676780850, 676780852, 676780854, 676780860, 676780866, 676780888, 676780892,
676780896, 676780910, 676780932, 676780940, 676780950, 676780960, 676780962, 676780976, 676780982, 676780988, 676781006, 676781010, 676781022, 676781038, 676781040, 676781048, 676781096, 676781098, 676781104, 676781118, 676781120, 676781134, 676781142, 676781150, 676781156,
676781166, 676781168, 676781180, 676781224, 676781226, 676781294, 676781298, 676781302, 676781304, 676781318, 676781322, 676781324, 676781348, 676781350, 676781354, 676781366, 676781368, 676781390, 676781394, 676781402, 676781430, 676781492, 676781500, 676781520, 676781530,
676781558, 676781572, 676781580, 676781584, 676781644, 676781656, 676781718, 676781726, 676781758, 676781766, 676781772, 676781788, 676781832, 676781834, 676781836, 676781874, 676781902, 676781912, 676781920, 676781924, 676781928, 676781930, 676781934, 676781944, 676781946,
676781956, 676781964, 676781980, 676781992, 676782000, 676782002, 676782006, 676782016, 676782026, 676782030, 676782070, 676782128, 676782144, 676782168, 676782196, 676782200, 676782214, 676782220, 676782222, 676782224, 676782228, 676782234, 676782268, 676782290, 676782294,
676782296, 676782304, 676782324, 676782340, 676782366, 676782368, 676782424, 676782446, 676782480, 676782486, 676782492, 676782518, 676782522, 676782528, 676782546, 676782576, 676782582, 676782586, 676782596, 676782604, 676782650, 676782662, 676782666, 676782674, 676782690,
676782696, 676782770, 676782790, 676782804, 676782806, 676782820, 676782826, 676782912, 676782926, 676782936, 676782952, 676782966, 676782972, 676782984, 676783068, 676783160, 676783162, 676783176, 676783204, 676783248, 676783250, 676783270, 676783282, 676783302, 676783316,
676783320, 676783332, 676783342, 676783346, 676783370, 676783406, 676783434, 676783440, 676783442, 676783470, 676783516, 676783546, 676783568, 676783594, 676783600, 676783602, 676783608, 676783612, 676783614, 676783618, 676783622, 676783632, 676783676, 676783694, 676783706,
676783728, 676783810, 676783812, 676783890, 676783892, 676783910, 676783914, 676783946, 676783966, 676783974, 676783994, 676783996, 676784004, 676784006, 676784044, 676784048, 676784054, 676784062, 676784068, 676784100, 676784118, 676784120, 676784124, 676784134, 676784136,
676784142, 676784150, 676784170, 676784268, 676784272, 676784298, 676784302, 676784312, 676784320, 676784334, 676784336, 676784360, 676784370, 676784374, 676784396, 676784398, 676784412, 676784416, 676784438, 676784446, 676784454, 676784456, 676784458, 676784498, 676784510,
676784524, 676784532, 676784538, 676784540, 676784542, 676784560, 676784564, 676784566, 676784568, 676784570, 676784576, 676784590, 676784608, 676784612, 676784614, 676784634, 676784648, 676784652, 676784654, 676784662, 676784670, 676784672, 676784682, 676784696, 676784700,
676784702, 676784706, 676784718, 676784728, 676784732, 676784742, 676784756, 676784768, 676784776, 676784782, 676784796, 676784814, 676784844, 676784862, 676784916, 676784938, 676784940, 676784948, 676785000, 676785004, 676785018, 676785020, 676785046, 676785048, 676785068,
676785088, 676785096, 676785098, 676785100, 676785146, 676785182, 676785184, 676785186, 676785188, 676785194, 676785200, 676785202, 676785204, 676785206, 676785230, 676785236, 676785252, 676785288, 676785296, 676785302, 676785304, 676785314, 676785352, 676785384, 676785408,
676785416, 676785422, 676785426, 676785434, 676785436, 676785438, 676785440, 676785456, 676785496, 676785506, 676785522, 676785532, 676785538, 676785540, 676785562, 676785566, 676785570, 676785574, 676785600, 676785608, 676785618, 676785630, 676785656, 676785662, 676785674,
676785678, 676785684, 676785718, 676785724, 676785728, 676785730, 676785736, 676785748, 676785750, 676785752, 676785754, 676785770, 676785786, 676785828, 676785842, 676785900, 676785916, 676785928, 676785930, 676785932, 676785970, 676785972, 676785980, 676786006, 676786012,
676786026, 676786030, 676786064, 676786076, 676786080, 676786086, 676786106, 676786160, 676786204, 676786238, 676786306, 676786320, 676786328, 676786380, 676786434, 676786446, 676786458, 676786468, 676786482, 676786484, 676786528, 676786536, 676786540, 676786554, 676786558,
676786564, 676786568, 676786578, 676786580, 676786588, 676786598, 676786632, 676786638, 676786660, 676786668, 676786680, 676786684, 676786686, 676786690, 676786696, 676786724, 676786738, 676786740, 676786744, 676786750, 676786762, 676786770, 676786772, 676786792, 676786800,
676786812, 676786834, 676786862, 676786866, 676786872, 676786874, 676786890, 676786922, 676786930, 676786952, 676786970, 676786986, 676787008, 676787074, 676787080, 676787090, 676787096, 676787136, 676787148, 676787166, 676787234, 676787238, 676787254, 676787260, 676787268,
676787280, 676787366, 676787376, 676787438, 676787478, 676787496, 676787498, 676787520, 676787530, 676787532, 676787538, 676787540, 676787558, 676787578, 676787588, 676787622, 676787624, 676787632, 676787640, 676787676, 676787688, 676787700, 676787784, 676787830, 676787846,
676787850, 676787908, 676787938, 676787950, 676787952, 676787966, 676787980, 676787992, 676788028, 676788042, 676788062, 676788064, 676788106, 676788108, 676788112, 676788122, 676788124, 676788126, 676788150, 676788162, 676788192, 676788206, 676788210, 676788248, 676788254,
676788280, 676788296, 676788310, 676788322, 676788324, 676788336, 676788362, 676788376, 676788384, 676788394, 676788406, 676788416, 676788432, 676788438, 676788440, 676788442, 676788448, 676788538, 676788548, 676788550, 676788570, 676788580, 676788584, 676788590, 676788644,
676788660, 676788662, 676788702, 676788706, 676788710, 676788712, 676788714, 676788760, 676788762, 676788774, 676788828, 676788840, 676788888, 676788892, 676788902, 676788906, 676788948, 676788958, 676788962, 676788976, 676788978, 676788992, 676789000, 676789042, 676789066,
676789072, 676789074, 676789084, 676789098, 676789100, 676789106, 676789116, 676789120, 676789140, 676789150, 676789154, 676789160, 676789162, 676789170, 676789206, 676789210, 676789212, 676789224, 676789244, 676789276, 676789282, 676789302, 676789316, 676789318, 676789320,
676789358, 676789380, 676789396, 676789404, 676789426, 676789430, 676789438, 676789442, 676789458, 676789462, 676789464, 676789466, 676789470, 676789512, 676789522, 676789542, 676789556, 676789590, 676789602, 676789604, 676789618, 676789626, 676789628, 676789648, 676789678,
676789694, 676789712, 676789722, 676789740, 676789748, 676789750, 676789758, 676789772, 676789780, 676789790, 676789864, 676789880, 676789904, 676789908, 676789912, 676789934, 676789942, 676789956, 676789968, 676789970, 676790002, 676790004, 676790006, 676790020, 676790026,
676790034, 676790054, 676790074, 676790076, 676790108, 676790110, 676790114, 676790130, 676790134, 676790142, 676790150, 676790180, 676790184, 676790190, 676790204, 676790224, 676790230, 676790242, 676790274, 676790278, 676790282, 676790312, 676790346, 676790348, 676790372,
676790380, 676790420, 676790422, 676790440, 676790470, 676790472, 676790480, 676790490, 676790548, 676790556, 676790594, 676790608, 676790614, 676790616, 676790640, 676790654, 676790674, 676790676, 676790694, 676790700, 676790706, 676790718, 676790728, 676790734, 676790762,
676790778, 676790806, 676790810, 676790842, 676790858, 676790868, 676790870, 676790906, 676790924, 676790942, 676790952, 676790960, 676790964, 676790994, 676790996, 676791006, 676791030, 676791034, 676791036, 676791060, 676791070, 676791088, 676791092, 676791094, 676791100,
676791122, 676791124, 676791144, 676791146, 676791216, 676791232, 676791234, 676791272, 676791306, 676791320, 676791330, 676791352, 676791358, 676791376, 676791378, 676791382, 676791396, 676791406, 676791426, 676791436, 676791450, 676791476, 676791480, 676791488, 676791498,
676791526, 676791550, 676791558, 676791580, 676791600, 676791618, 676791620, 676791626, 676791628, 676791634, 676791638, 676791642, 676791644, 676791654, 676791692, 676791694, 676791706, 676791734, 676791744, 676791776, 676791778, 676791806, 676791828, 676791836, 676791844,
676791856, 676791922, 676791942, 676791946, 676791956, 676791958, 676791966, 676792010, 676792012, 676792020, 676792034, 676792052, 676792060, 676792066, 676792068, 676792092, 676792098, 676792138, 676792176, 676792178, 676792192, 676792220, 676792228, 676792232, 676792266,
676792322, 676792366, 676792372, 676792388, 676792416, 676792422, 676792452, 676792460, 676792500, 676792502, 676792516, 676792568, 676792570, 676792592, 676792594, 676792624, 676792644, 676792656, 676792674, 676792678, 676792692, 676792724, 676792744, 676792784, 676792838,
676792860, 676792922, 676792940, 676792942, 676792950, 676792968, 676792970, 676792994, 676793030, 676793036, 676793056, 676793074, 676793092, 676793122, 676793136, 676793140, 676793144, 676793160, 676793176, 676793178, 676793202, 676793204, 676793214, 676793250, 676793282,
676793290, 676793294, 676793296, 676793300, 676793316, 676793336, 676793396, 676793414, 676793426, 676793438, 676793442, 676793446, 676793466, 676793480, 676793484, 676793486, 676793488, 676793498, 676793542, 676793584, 676793596, 676793636, 676793654, 676793672, 676793690,
676793724, 676793726, 676793736, 676793746, 676793750, 676793758, 676793782, 676793812, 676793858, 676793878, 676793898, 676793900, 676793902, 676793918, 676794010, 676794020, 676794026, 676794054, 676794058, 676794060, 676794062, 676794074, 676794082, 676794084, 676794104,
676794106, 676794128, 676794134, 676794146, 676794168, 676794170, 676794198, 676794200, 676794212, 676794214, 676794278, 676794310, 676794346, 676794360, 676794396, 676794442, 676794474, 676794502, 676794504, 676794518, 676794586, 676794612, 676794650, 676794656, 676794662,
676794668, 676794674, 676794678, 676794686, 676794700, 676794730, 676794758, 676794770, 676794806, 676794826, 676794848, 676794850, 676794918, 676794928, 676794964, 676794972, 676794982, 676795006, 676795012, 676795024, 676795044, 676795046
